Organism: Microlunatus soli. Proteins placed by automatic annotation (unreviewed entries).

Member: D-alanine--D-alanine ligase (EC 6.3.2.4). Genes: ddl (SAMN04489812_2713, A0A1H1UB63), ddl (SAMN04489812_2831, A0A1H1ULD3), ddl (SAMN04489812_5196, A0A1H1ZHA8)
  2 D-alanine + ATP = D-alanyl-D-alanine + ADP + phosphate + H(+) [RHEA:11224]
Member: UDP-N-acetylmuramate dehydrogenase (EC 1.3.1.98). Genes: murB (SAMN04489812_3607, A0A1H1WG92)
  UDP-N-acetyl-alpha-D-muramate + NADP(+) = UDP-N-acetyl-3-O-(1-carboxyvinyl)-alpha-D-glucosamine + NADPH + H(+) [RHEA:12248]
Member: glutamate racemase (EC 5.1.1.3). Genes: murI (SAMN04489812_4152, A0A1H1XNN3)
  L-glutamate = D-glutamate [RHEA:12813]
Member: UDP-N-acetylmuramoyl-L-alanine--D-glutamate ligase (EC 6.3.2.9). Genes: murD (SAMN04489812_0879, A0A1H1PGY0)
  UDP-N-acetyl-alpha-D-muramoyl-L-alanine + D-glutamate + ATP = UDP-N-acetyl-alpha-D-muramoyl-L-alanyl-D-glutamate + ADP + phosphate + H(+) [RHEA:16429]
Member: UDP-N-acetylmuramate--L-alanine ligase (EC 6.3.2.8). Genes: murC (SAMN04489812_0876, A0A1H1PES2)
  UDP-N-acetyl-alpha-D-muramate + L-alanine + ATP = UDP-N-acetyl-alpha-D-muramoyl-L-alanine + ADP + phosphate + H(+) [RHEA:23372]
Member: UDP-N-acetylmuramoyl-L-alanyl-D-glutamate--2,6-diaminopimelate ligase (EC 6.3.2.13). Genes: murE (SAMN04489812_0882, A0A1H1PFE9)
  UDP-N-acetyl-alpha-D-muramoyl-L-alanyl-D-glutamate + meso-2,6-diaminopimelate + ATP = UDP-N-acetyl-alpha-D-muramoyl-L-alanyl-gamma-D-glutamyl-meso-2,6-diaminopimelate + ADP + phosphate + H(+) [RHEA:23676]
Member: UDP-N-acetylmuramoyl-tripeptide--D-alanyl-D-alanine ligase (EC 6.3.2.10). Genes: murF (SAMN04489812_0881, A0A1H1PFB7), murF (SAMN04489812_2715, A0A1H1UC38)
  D-alanyl-D-alanine + UDP-N-acetyl-alpha-D-muramoyl-L-alanyl-gamma-D-glutamyl-meso-2,6-diaminopimelate + ATP = UDP-N-acetyl-alpha-D-muramoyl-L-alanyl-gamma-D-glutamyl-meso-2,6-diaminopimeloyl-D-alanyl-D-alanine + ADP + phosphate + H(+) [RHEA:28374]
Member: phospho-N-acetylmuramoyl-pentapeptide-transferase (EC 2.7.8.13). Genes: mraY (SAMN04489812_0880, A0A1H1PFB3), mraY (SAMN04489812_6033, A0A1H2AL90)
  UDP-N-acetyl-alpha-D-muramoyl-L-alanyl-gamma-D-glutamyl-meso-2,6-diaminopimeloyl-D-alanyl-D-alanine + di-trans,octa-cis-undecaprenyl phosphate = di-trans,octa-cis-undecaprenyl diphospho-N-acetyl-alpha-D-muramoyl-L-alanyl-D-glutamyl-meso-2,6-diaminopimeloyl-D-alanyl-D-alanine + UMP [RHEA:28386]
Member: undecaprenyldiphospho-muramoylpentapeptide beta-N-acetylglucosaminyltransferase (EC 2.4.1.227). Genes: murG (SAMN04489812_0877, A0A1H1PGR4), murG (SAMN04489812_2711, A0A1H1UBH6)
  di-trans,octa-cis-undecaprenyl diphospho-N-acetyl-alpha-D-muramoyl-L-alanyl-D-glutamyl-meso-2,6-diaminopimeloyl-D-alanyl-D-alanine + UDP-N-acetyl-alpha-D-glucosamine = di-trans,octa-cis-undecaprenyl diphospho-[N-acetyl-alpha-D-glucosaminyl-(1->4)]-N-acetyl-alpha-D-muramoyl-L-alanyl-D-glutamyl-meso-2,6-diaminopimeloyl-D-alanyl-D-alanine + UDP + H(+) [RHEA:31227]
Member: lipid II isoglutaminyl synthase (glutamine-hydrolyzing) (EC 6.3.5.13); glutaminase (EC 3.5.1.2). Genes: gatD (SAMN04489812_4180, A0A1H1XPA3)
  beta-D-GlcNAc-(1->4)-Mur2Ac(oyl-L-Ala-gamma-D-Glu-L-Lys-D-Ala-D-Ala)-di-trans,octa-cis-undecaprenyl diphosphate + L-glutamine + ATP + H2O = beta-D-GlcNAc-(1->4)-Mur2Ac(oyl-L-Ala-D-isoglutaminyl-L-Lys-D-Ala-D-Ala)-di-trans,octa-cis-undecaprenyl diphosphate + L-glutamate + ADP + phosphate + H(+) [RHEA:57928]
  L-glutamine + H2O = L-glutamate + NH4(+) [RHEA:15889]
Member: lipid II isoglutaminyl synthase (glutamine-hydrolyzing) (EC 6.3.5.13). Genes: murT (SAMN04489812_4181, A0A1H1XPG4)
  beta-D-GlcNAc-(1->4)-Mur2Ac(oyl-L-Ala-gamma-D-Glu-L-Lys-D-Ala-D-Ala)-di-trans,octa-cis-undecaprenyl diphosphate + L-glutamine + ATP + H2O = beta-D-GlcNAc-(1->4)-Mur2Ac(oyl-L-Ala-D-isoglutaminyl-L-Lys-D-Ala-D-Ala)-di-trans,octa-cis-undecaprenyl diphosphate + L-glutamate + ADP + phosphate + H(+) [RHEA:57928]
  beta-D-GlcNAc-(1->4)-Mur2Ac(oyl-L-Ala-gamma-D-O-P-Glu-L-Lys-D-Ala-D-Ala)-di-trans,octa-cis-undecaprenyl diphosphate + NH4(+) = beta-D-GlcNAc-(1->4)-Mur2Ac(oyl-L-Ala-D-isoglutaminyl-L-Lys-D-Ala-D-Ala)-di-trans,octa-cis-undecaprenyl diphosphate + phosphate + H(+) [RHEA:57932]
  beta-D-GlcNAc-(1->4)-Mur2Ac(oyl-L-Ala-gamma-D-Glu-L-Lys-D-Ala-D-Ala)-di-trans,octa-cis-undecaprenyl diphosphate + ATP = beta-D-GlcNAc-(1->4)-Mur2Ac(oyl-L-Ala-gamma-D-O-P-Glu-L-Lys-D-Ala-D-Ala)-di-trans,octa-cis-undecaprenyl diphosphate + ADP [RHEA:59488]
Other members. Genes: SAMN04489812_1341 (A0A1H1QQZ3), SAMN04489812_1861 (A0A1H1S2Q2), SAMN04489812_2966 (A0A1H1UWD8)

Pathway: peptidoglycan biosynthesis (cell wall biogenesis) in Microlunatus soli.
